CTP biosynthesis via de novo pathway in Erythrobacter dokdonensis DSW-74

Class: Pyrimidine metabolism. Proteins placed by automatic annotation (unreviewed entries).

Sub-pathway: UDP from UMP (UMPK route)
Step 1 of 1: UMP kinase (EC 2.7.4.22). Genes: pyrH (I603_0040, A0A1A7BHF1)
  UMP + ATP = UDP + ADP [RHEA:24400]

Sub-pathway: CTP from UDP
Step 2 of 2: CTP synthase (glutamine hydrolyzing) (EC 6.3.4.2). Genes: pyrG (I603_0679, A0A1A7BJ14)
  UTP + L-glutamine + ATP + H2O = CTP + L-glutamate + ADP + phosphate + 2 H(+) [RHEA:26426]
  UTP + NH4(+) + ATP = CTP + ADP + phosphate + 2 H(+) [RHEA:16597]
  L-glutamine + H2O = L-glutamate + NH4(+) [RHEA:15889]
